# Solute transport > carrier-mediated transport > APC superfamily > APC family > amino acid transporter (LAT)

Organism: Sorghum bicolor
Source: MapMan bin assignment (PLAZA 5.0)

Genes assigned to this bin (7):
- LOC8080481 (probable polyamine transporter At3g13620)
- LOC8068138 (probable polyamine transporter At3g19553)
- LOC8080484 (probable polyamine transporter At3g13620)
- LOC8080865 (probable polyamine transporter At1g31830)
- Sobic.001G357600
- LOC8073169 (polyamine transporter PUT1)
- LOC8080485 (probable polyamine transporter At3g13620)

Identifier: 24.2.3.5.1
Parent bin: Solute transport > carrier-mediated transport > APC superfamily > APC family
